IMP biosynthesis via de novo pathway in Faecalibacterium prausnitzii

Class: Purine metabolism. Proteins placed by automatic annotation (unreviewed entries).

Sub-pathway: N(1)-(5-phospho-D-ribosyl)glycinamide from 5-phospho-alpha-D-ribose 1-diphosphate
Step 1 of 2: amidophosphoribosyltransferase (EC 2.4.2.14). Genes: purF (FPPS064S07_00567, A0A564SNA8)
  5-phospho-beta-D-ribosylamine + L-glutamate + diphosphate = 5-phospho-alpha-D-ribose 1-diphosphate + L-glutamine + H2O [RHEA:14905]
Step 2 of 2: phosphoribosylamine--glycine ligase (EC 6.3.4.13). Genes: purD (FPPS064S07_00562, A0A564TP38)
  5-phospho-beta-D-ribosylamine + glycine + ATP = N(1)-(5-phospho-beta-D-ribosyl)glycinamide + ADP + phosphate + H(+) [RHEA:17453]

Sub-pathway: N(2)-formyl-N(1)-(5-phospho-D-ribosyl)glycinamide from N(1)-(5-phospho-D-ribosyl)glycinamide (10-formyl THF route)
Step 1 of 1: phosphoribosylglycinamide formyltransferase 1 (EC 2.1.2.2). Genes: purN (FPPS064S07_00565, A0A564TP05)
  N(1)-(5-phospho-beta-D-ribosyl)glycinamide + (6R)-10-formyltetrahydrofolate = N(2)-formyl-N(1)-(5-phospho-beta-D-ribosyl)glycinamide + (6S)-5,6,7,8-tetrahydrofolate + H(+) [RHEA:15053]

Sub-pathway: 5-amino-1-(5-phospho-D-ribosyl)imidazole from N(2)-formyl-N(1)-(5-phospho-D-ribosyl)glycinamide
Step 2 of 2: phosphoribosylformylglycinamidine cyclo-ligase (EC 6.3.3.1). Genes: purM (FPPS064S07_00566, A0A564TNZ4)
  2-formamido-N(1)-(5-O-phospho-beta-D-ribosyl)acetamidine + ATP = 5-amino-1-(5-phospho-beta-D-ribosyl)imidazole + ADP + phosphate + H(+) [RHEA:23032]

Sub-pathway: 5-amino-1-(5-phospho-D-ribosyl)imidazole-4-carboxylate from 5-amino-1-(5-phospho-D-ribosyl)imidazole (N5-CAIR route)
Step 2 of 2: 5-(carboxyamino)imidazole ribonucleotide mutase (EC 5.4.99.18). Genes: purE (FPPS064S07_00568, A0A564TPA7)
  5-carboxyamino-1-(5-phospho-D-ribosyl)imidazole + H(+) = 5-amino-1-(5-phospho-D-ribosyl)imidazole-4-carboxylate [RHEA:13193]

Sub-pathway: 5-amino-1-(5-phospho-D-ribosyl)imidazole-4-carboxamide from 5-amino-1-(5-phospho-D-ribosyl)imidazole-4-carboxylate
Step 1 of 2: phosphoribosylaminoimidazolesuccinocarboxamide synthase (EC 6.3.2.6). Genes: purC (FPPS064S07_02348, A0A564SPV4)
  5-amino-1-(5-phospho-D-ribosyl)imidazole-4-carboxylate + L-aspartate + ATP = (2S)-2-[5-amino-1-(5-phospho-beta-D-ribosyl)imidazole-4-carboxamido]succinate + ADP + phosphate + 2 H(+) [RHEA:22628]
Step 2 of 2: adenylosuccinate lyase (EC 4.3.2.2). Genes: purB (FPPS064S07_00559, A0A564TNV1)
  (2S)-2-[5-amino-1-(5-phospho-beta-D-ribosyl)imidazole-4-carboxamido]succinate = 5-amino-1-(5-phospho-beta-D-ribosyl)imidazole-4-carboxamide + fumarate [RHEA:23920]
  N(6)-(1,2-dicarboxyethyl)-AMP = fumarate + AMP [RHEA:16853]
